Organism: Canis lupus familiaris
Source: TargetScanHuman 8.0
Method: default predictions from seed matches in 3' UTRs; a lower score predicts stronger repression; sites lie in this species' sequence aligned to the human 3' UTR, and genes are matched by the human symbol

Cumulative weighted context++ score -0.4 or lower (142):
DCLRE1A SYT5 PEX5L SEC61B ARFIP2 EIF4A1 SLC7A8 TENT5A CRK UBE2Q1 EFNA4 DUSP6 DUSP1 BBOF1 SNRK SLC6A1 ELFN1 DCBLD1 RARB SYT1 KIF3C CRTAM ZNF354A SOX4 SGMS2
GBA2 RB1CC1 DAPL1 SOCS2 AGRP TTPAL FKBP9 TRAM2 KIRREL1 SNX15 ELF3 TMEM128 CAP1 ICMT CERS2 PWWP2B GXYLT1 SGPP1 SGK1 SLC6A6 TAGLN2 ZC3H11A CELF6 PTBP1 ZBTB35
CLTA GABPB2 COL8A1 RIMS1 PSMD10 RBMX PPP2CB ENPP5 TFAP2D GDNF PLEKHA3 CNN2 PPP2CA MAML1 TIMM17A TLCD3A FOXL2 SUMO1 STOM NUP160 CRLF3 PITPNB CETN3 PRRT2 IMPG1
TM9SF3 SH3GL2 SIMC1 UBA2 SP3 AFTPH CAPN15 ZIC3 RAPH1 POU6F2 GBX2 DOLPP1 SF3B4 C12orf43 MTX3 VAT1 PDE8B PFN2 VPS54 TMEM170B ERI2 CDYL2 SFXN2 B3GALNT1 FAM43B
VKORC1 LHFPL6 TBPL1 HS2ST1 JDP2 CMPK1 SOBP VAMP2 PTPRK EMP2 TXLNA TPM3 FOXC1 TJP2 ZNF280C CNTNAP1 ZC3H7A BICC1 PTPRZ1 TMEM167A LHX9 GPM6A SCN2B AP2M1 GCH1
ACTR3 COL25A1 CDC42SE2 ANKRD44 SEPHS2 VIRMA RAP2C ARPC5 BTBD3 P2RX4 SHISA5 MMGT1 ARHGEF9 TPM4 LDLRAP1 GABARAPL1 EDEM1

Score from -0.4 to -0.2 (246):
PTPN22, UNC13A, SERTAD4, ENTPD7, PRKCB, PLCL2, PPP6R3, MYO9B, CKAP4, RGL1, ANKRD46, PRELID3B, SESN1, PARD6G, UBE2K, CCDC117, TRIM56, SV2A, TCF7, ANKRD28, NR6A1, MLXIP, SLC25A36, KCTD20, MYRF,
TMEM158, ADCY6, CEP85L, CORO1C, LRRC58, ZBTB38, CDK8, TYRO3, OPCML, VAPB, MEIS2, NRP2, NRIP3, RPAP2, EEF1A1, HAPLN1, MYOF, CACNA1B, MTCL2, YPEL2, LPIN2, PPFIA3, RUNX1T1, AL117190.3, BCL2L2,
RAB30, POLR3H, STXBP6, PTBP3, PFKFB3, RBMS1, SCO1, NCAM2, XXbac-BPG32J3.20, CNKSR2, SACM1L, TK2, ANKRD12, FANCC, PSEN1, ELF2, MLLT3, TMEM200B, TFG, SMIM14, ZNF740, SNX30, RAVER1, CDK5R1, SLC68A1,
ANK2, KLHL2, MMP15, EIF3J, CCN2, ATP6AP2, COL1A1, NRG3, SGTB, WASF2, C1QL1, KCND3, PML, GDI2, CCDC88A, FAM117B, XKR4, FOXN1, PPFIA1, GRM5, IL6ST, SLC25A51, SPAG5, ARHGAP12, CDK13,
TANGO6, NIPA2, FOXG1, PAN3, LETMD1, CELF5, FSCN1, ADAMTS5, FOXP4, MAEA, KCTD15, ZBTB14, TRIM44, GPR173, SLC25A39, PER1, PTBP2, MACO1, PAX7, TOR2A, SYNPO2L, GLRA2, MRFAP1, TPD52, EXD2,
RBPJ, RCE1, TTYH3, RIC1, SLC39A7, CLCN6, ERMP1, MSN, TGFBR1, FGFR1, YES1, MAFG, SLC35A3, EPHB4, CCDC144A, CELF1, NDRG1, ATOX1, TAFA5, KLHL42, TUBB1, PRDM16, THRAP3, XPO4, QKI,
GCLC, LOC608110, BCORL1, MTMR4, GARNL3, LDOC1, SLC41A1, CREB5, KLHL9, PITPNM2, ETF1, CYRIA, GRID2, LRRC2, MMP14, HLF, CMTM6, MED12L, CDCA8, FAF2, CPNE3, FBXW11, C2orf69, UBXN7, DYNC1LI2,
TNFSF10, XPO1, PTPRD, STX5, ELAVL1, PTH1R, KLF7, SLC4A8, AP1AR, AKAP9, FAM193B, SUPT16H, LRRC7, CASC3, GDI1, IQGAP2, MAP3K2, POLH, ATP6V0D1, PDIK1L, LASP1, MAML3, UNK, GREB1, CTBP2,
PDK3, EPHA7, HPCAL4, PRKAB1, ZNF436, SLC2A3, SCOC, NELL2, ARL3, USP6, SLC4A1, KLHDC10, RWDD2A, MAP4, B3GNT2, TLCD2, CACUL1, RFX6, FRS2, TNFRSF10B, ERG, TENM1, TEAD1, RBM23, MECOM,
FOSL2, SEC31A, GRIA2, HSPA13, ZNF710, SLC8A2, EYA1, FHIP2A, KLHL11, DCP1A, IDH1, EPS15, PREX1, XXYLT1, C20orf194, TMOD3, B3GNT9, LZTS2, BCL2L1, NNAT, NELFA

Score weaker than -0.2, or not scored (292):
WDTC1, ANAPC1, ADCYAP1, ZNF385A, ADCY5, WTAP, HS3ST5, BNIP3L, AGO1, NFYA, PRMT6, ARHGAP24, SP1, SERPINE1, SAMD4A, SLC33A1, ATRX, TGFB2, LZTS3, TMEM87B, WDR59, SGSM1, UBE2Z, RAB5C, TNIK,
DSTYK, ARX, HHIP, OSBPL3, NUP153, ABCG4, C11orf58, CNNM2, ZNF395, HSPA4L, CHD2, BAZ2A, SPTY2D1, SF3B1, SETD6, GDF11, TMEM33, TFE3, ALDH5A1, SYT9, PKNOX1, KDM2A, PSD3, EYA4, KIAA0232,
LEPROTL1, ESYT2, HIC2, SPRY4, KCTD16, UBTD2, ZHX3, KMT2C, BNC2, EIF4B, NFIA, SMAD5, DDX3X, KIAA1239, ARRB1, ZDHHC24, VAMP3, TET3, FST, SPTSSA, TASOR, SYAP1, TRIM55, HECW1, CUX2,
FBN1, SMUG1, MECP2, NEBL, INSR, FRK, FARP1, HOXA9, KIF21A, POU4F1, PITPNM3, SMPD4, MINAR1, PRDM1, AK2, RP1-170O19.20, VTI1B, DMXL1, FAM13A, GAB2, RAD51L3-RFFL, SLC50A1, CCDC30, LIN7C, ID4,
EEIG2, BAMBI, HIVEP2, SLC30A5, TENT4B, DCUN1D4, ACVR2B, NFAT5, RRP15, JAZF1, ZNF217, MYH9, LTBP1, TENT5C, ENTPD1, IGF1R, ATL3, GOLGA3, BHLHE41, SMARCD1, NCAN, SLC30A3, GNB4, MIGA1, SMARCA2,
ZBTB7B, ABCB7, FOXP1, MIER3, CALM1, FOXP2, NHSL3, SORBS3, AMD1, MAP7, RFFL, PDE7A, SVOP, PPP2R2D, UBFD1, ENPP6, RTN4RL1, PLEKHG3, ARHGDIA, GABRB1, TOB2, MAP3K3, SMC2, LOC119868757, CILK1,
TRHDE, ADGRL1, CD47, RHOA, SPTLC2, ACTR1A, SHF, DUSP7, ZC3HAV1, NMT1, NFIB, MCL1, ZC3H14, MTMR6, TMEM121B, ZNF362, SEMA4G, PURB, ZC3H12C, ABL2, ACAT2, ABCC1, SRSF10, YIPF4, DLG2,
SRGAP3, MFSD6, ZBTB10, CSNK1G3, LYRM2, PPP2R4, PEAK1, TAOK1, MCC, DOCK7, SLC5A3, ASH1L, ESYT1, ITPRIPL2, FBN2, SIX5, WBP4, FBXL19, SFMBT2, BTBD10, ZNF664, KIAA1549, FGF12, PIP4K2B, PCDH1,
CYLD, PAPPA, ANKRD52, MPPED1, ARHGAP39, CNOT1, PTMA, VPS4B, SLC25A37, HOXB5, ZBTB16, PPM1H, WNT4, FOXN3, OTUD4, NIPA1, OTUD7B, NLGN2, TGOLN2, VAT1L, USP38, IFIT2, LIN7A, TNRC6B, AAK1,
PITPNC1, FLVCR1, ZNF322, PLEKHA8, GIGYF1, CAPN5, PROX1, TOR1AIP1, CAMK1D, VPS13B, PTPN3, GRM7, LIN28B, GABBR2, ZHX1, CUL4B, PHTF2, MARF1, PCDH17, PTPRT, SLC27A4, FTL, DNAJB1, MAN1A2, MRTFB,
TMX4, UCK2, C17orf96, ELP5, SIRT1, PCSK5, HMGXB3, SPOPL, SCN1A, DESI1, CCNT1, LPGAT1, GMEB1, KPNA6, TBL1X, ZBTB20, ASB1, ZBTB4, RAB27B, FAM199X, CSRNP1, PPP2R5E, ZNRF3, THUMPD3, DNAJC3,
ORAI2, NUS1, GID8, UNC80, TRAF3, SESN3, CHD3, CPLX2, MRGBP, WIPI2, ESRRG, SPTBN1, IP6K1, PCSK6, ATP2A2, USP32, PPP1R9B

microRNA family: miR-133 (seed UUGGUCC)
Members: cfa-miR-133b UUUGGUCCCCUUCAACCAGCUA
